Polyamine metabolism > spermidine biosynthesis > thermospermine synthase
Actinidia chinensis, MapMan bin assignment (PLAZA 5.0)

Identifier: 8.2.4
Parent bin: Polyamine metabolism > spermidine biosynthesis

Genes assigned to this bin (5):
Actinidia27568, Actinidia36969, Actinidia27166, Actinidia25697, Actinidia08498
